Pathway: Cysteine and methionine metabolism - Diaphorobacter limosus
KEGG pathway dls00270
Organism: Diaphorobacter limosus (Prokaryotes > Bacteria > Betaproteobacteria > Diaphorobacter)
Projected from a reference pathway through KEGG orthologs, so not all of it need apply to this organism.
Class: Metabolism > Amino acid metabolism

Cysteine biosynthesis, serine => cysteine (module M00021, complete in this genome)
(1) L-Serine <=> O-Acetyl-L-serine. L-Serine + Acetyl-CoA <=> O-Acetyl-L-serine + CoA (R00586, EC 2.3.1.30). Catalysed by serine O-acetyltransferase: cysE (P4826_18035).
(2) O-Acetyl-L-serine + Hydrogen sulfide => L-Cysteine. O-Acetyl-L-serine + Hydrogen sulfide <=> L-Cysteine + Acetate (R00897, EC 2.5.1.47). Catalysed by cysteine synthase: cysK (P4826_09520), P4826_19405.

Methionine biosynthesis, aspartate => homoserine => methionine (module M00017, partly present)
(1) L-Aspartate => 4-Phospho-L-aspartate. ATP + L-Aspartate <=> ADP + 4-Phospho-L-aspartate (R00480, EC 2.7.2.4). Catalysed by aspartate kinase: P4826_01410.
(2) 4-Phospho-L-aspartate => L-Aspartate 4-semialdehyde. L-Aspartate 4-semialdehyde + Orthophosphate + NADP+ <=> 4-Phospho-L-aspartate + NADPH + H+ (R02291, EC 1.2.1.11). Catalysed by aspartate-semialdehyde dehydrogenase: asd (P4826_07535).
(3) L-Aspartate 4-semialdehyde <=> L-Homoserine. L-Homoserine + NAD+ <=> L-Aspartate 4-semialdehyde + NADH + H+ (R01773, EC 1.1.1.3). Catalysed by homoserine dehydrogenase: P4826_12905, P4826_18495. Alternatively: L-Homoserine + NADP+ <=> L-Aspartate 4-semialdehyde + NADPH + H+ (R01775, EC 1.1.1.3). Catalysed by homoserine dehydrogenase: P4826_12905, P4826_18495.
(4) L-Homoserine <=> O-Succinyl-L-homoserine. Succinyl-CoA + L-Homoserine <=> CoA + O-Succinyl-L-homoserine (R01777, EC 2.3.1.46). Catalysed by homoserine O-acetyltransferase/O-succinyltransferase: P4826_13215.
(5) O-Succinyl-L-homoserine => L-Cystathionine. Reaction R03260. No gene is listed for this step.
(6) From the product of step 3: L-Homoserine => O-Phospho-L-homoserine. Reaction R01771. No gene is listed for this step.
(7) O-Phospho-L-homoserine => L-Cystathionine. Reaction R13363. No gene is listed for this step.
(8) L-Cystathionine => L-Homocysteine. L-Cystathionine + H2O <=> L-Homocysteine + Ammonia + Pyruvate (R01286, EC 4.4.1.13). Catalysed by cysteine-S-conjugate beta-lyase: P4826_05385.
(9) L-Homocysteine => L-Methionine. 5-Methyltetrahydrofolate + L-Homocysteine <=> Tetrahydrofolate + L-Methionine (R00946, EC 2.1.1.13). Catalysed by 5-methyltetrahydrofolate--homocysteine methyltransferase: metH (P4826_11850), P4826_12485. Alternatively: 5-Methyltetrahydropteroyltri-L-glutamate + L-Homocysteine <=> Tetrahydropteroyltri-L-glutamate + L-Methionine (R04405, EC 2.1.1.14). Catalysed by 5-methyltetrahydropteroyltriglutamate--homocysteine methyltransferase: metE (P4826_14355).

Methionine degradation (module M00035, partly present)
(1) L-Methionine => S-Adenosyl-L-methionine. Orthophosphate + Diphosphate + S-Adenosyl-L-methionine <=> ATP + L-Methionine + H2O (R00177, EC 2.5.1.6). Catalysed by S-adenosylmethionine synthetase: metK (P4826_08545).
(2) S-Adenosyl-L-methionine => S-Adenosyl-L-homocysteine. S-Adenosyl-L-methionine + DNA cytosine <=> S-Adenosyl-L-homocysteine + 5-Methylcytosine in DNA (R04858, EC 2.1.1.37). Catalysed by DNA (cytosine-5)-methyltransferase 1: P4826_04035, P4826_14245.
(3) S-Adenosyl-L-homocysteine => L-Homocysteine. S-Adenosyl-L-homocysteine + H2O <=> Adenosine + L-Homocysteine (R00192, EC 3.13.2.1). Catalysed by adenosylhomocysteinase: ahcY (P4826_16050).
(4) L-Serine + L-Homocysteine => L-Cystathionine. Reaction R01290. No gene is listed for this step.

Further reactions
  S-Adenosyl-L-methionine => S-Adenosylmethioninamine. S-Adenosyl-L-methionine + H+ <=> S-Adenosylmethioninamine + CO2 (R00178, EC 4.1.1.50). Catalysed by S-adenosylmethionine decarboxylase: speD (P4826_16655).
  S-Adenosylmethioninamine => 5'-Methylthioadenosine. S-Adenosylmethioninamine + Putrescine <=> 5'-Methylthioadenosine + Spermidine (R01920, EC 2.5.1.16). Catalysed by spermidine synthase: P4826_13420, speE (P4826_16650).
  5'-Methylthioadenosine => 5-Methylthio-D-ribose. 5'-Methylthioadenosine + H2O <=> Adenine + 5-Methylthio-D-ribose (R01401, EC 3.2.2.9). Catalysed by adenosylhomocysteine nucleosidase: P4826_14415.
  5'-Methylthioadenosine => S-Methyl-5-thio-D-ribose 1-phosphate. 5'-Methylthioadenosine + Orthophosphate <=> Adenine + S-Methyl-5-thio-D-ribose 1-phosphate (R01402, EC 2.4.2.28). Catalysed by purine-nucleoside/S-methyl-5'-thioadenosine phosphorylase / adenosine deaminase: pgeF (P4826_04225).
  4-Methylthio-2-oxobutanoic acid => L-Methionine. 4-Methylthio-2-oxobutanoic acid + L-Glutamate <=> L-Methionine + 2-Oxoglutarate (R07396, EC 2.6.1.57). Catalysed by aromatic-amino-acid transaminase: P4826_04500.
  S-Adenosyl-L-homocysteine => S-Ribosyl-L-homocysteine. S-Adenosyl-L-homocysteine + H2O <=> S-Ribosyl-L-homocysteine + Adenine (R00194, EC 3.2.2.9). Catalysed by adenosylhomocysteine nucleosidase: P4826_14415.
  Methanethiol => L-Methionine. O-Acetyl-L-homoserine + Methanethiol <=> L-Methionine + Acetate (R00651, EC 2.5.1.49). Catalysed by O-acetylhomoserine (thiol)-lyase: P4826_05430, P4826_06525.
  L-Homoserine => O-Acetyl-L-homoserine. Acetyl-CoA + L-Homoserine <=> CoA + O-Acetyl-L-homoserine (R01776, EC 2.3.1.31). Catalysed by homoserine O-acetyltransferase/O-succinyltransferase: P4826_13215.
  O-Acetyl-L-homoserine => L-Homocysteine. O-Acetyl-L-homoserine + Hydrogen sulfide <=> L-Homocysteine + Acetate (R01287, EC 2.5.1.49). Catalysed by O-acetylhomoserine (thiol)-lyase: P4826_05430, P4826_06525.
  O-Acetyl-L-homoserine => L-Homocysteine. O-Acetyl-L-homoserine + Thiosulfate + Thioredoxin + H+ <=> L-Homocysteine + Sulfite + Thioredoxin disulfide + Acetate (R02026). Catalysed by O-acetylhomoserine (thiol)-lyase: P4826_05430, P4826_06525.
  2-Oxobutanoate <=> (S)-2-Aminobutanoate. (S)-2-Aminobutanoate + 2-Oxoglutarate <=> 2-Oxobutanoate + L-Glutamate (R10991, EC 2.6.1.42). Catalysed by branched-chain amino acid aminotransferase: P4826_11705.
  (S)-2-Aminobutanoate => gamma-L-Glutamyl-L-2-aminobutyrate. ATP + L-Glutamate + (S)-2-Aminobutanoate <=> ADP + Orthophosphate + gamma-L-Glutamyl-L-2-aminobutyrate (R10993, EC 6.3.2.2). Catalysed by glutamate---cysteine ligase: gshA (P4826_01900), gshA (P4826_14615).
  gamma-L-Glutamyl-L-2-aminobutyrate => Ophthalmate. ATP + gamma-L-Glutamyl-L-2-aminobutyrate + Glycine <=> ADP + Orthophosphate + Ophthalmate (R10994, EC 6.3.2.3). Catalysed by glutathione synthase: gshB (P4826_14630).
  O-Succinyl-L-homoserine => L-Homocysteine. O-Succinyl-L-homoserine + Hydrogen sulfide <=> L-Homocysteine + Succinate (R01288, EC 2.5.1.-). Catalysed by O-succinylhomoserine sulfhydrylase: P4826_01800.
  L-Cysteine <=> Pyruvate. L-Cysteine + H2O <=> Hydrogen sulfide + Pyruvate + Ammonia (R00782, EC 4.4.1.13). Catalysed by cysteine-S-conjugate beta-lyase: P4826_05385.
  Mercaptopyruvate => Pyruvate. Mercaptopyruvate + Thioredoxin <=> Hydrogen sulfide + Pyruvate + Thioredoxin disulfide (R03105, EC 2.8.1.2). Catalysed by thiosulfate/3-mercaptopyruvate sulfurtransferase: P4826_06570, P4826_17970.
  L-Cystine => Thiocysteine. L-Cystine + H2O <=> Pyruvate + Ammonia + Thiocysteine (R02408, EC 4.4.1.13). Catalysed by cysteine-S-conjugate beta-lyase: P4826_05385.
  L-Serine => Dehydroalanine. L-Serine <=> Dehydroalanine + H2O (R00590, EC 4.3.1.17). Catalysed by L-serine dehydratase: P4826_12355.
  O-Phospho-L-serine <=> 3-Phosphonooxypyruvate. O-Phospho-L-serine + 2-Oxoglutarate <=> 3-Phosphonooxypyruvate + L-Glutamate (R04173, EC 2.6.1.52). Catalysed by phosphoserine aminotransferase: serC (P4826_02305), serC (P4826_10530).
  3-Phosphonooxypyruvate <=> 3-Phospho-D-glycerate. 3-Phospho-D-glycerate + NAD+ <=> 3-Phosphonooxypyruvate + NADH + H+ (R01513, EC 1.1.1.95). Catalysed by D-3-phosphoglycerate dehydrogenase / 2-oxoglutarate reductase: P4826_05820, P4826_11575, serA (P4826_17265).
  O-Phospho-L-serine => L-Cysteine. O-Phospho-L-serine + Hydrogen sulfide <=> L-Cysteine + Orthophosphate (R07274, EC 2.5.1.47). Catalysed by cysteine synthase: cysK, P4826_19405.
  O-Acetyl-L-serine => S-Sulfo-L-cysteine. O-Acetyl-L-serine + Thiosulfate <=> S-Sulfo-L-cysteine + Acetate (R03132, EC 2.5.1.144). Catalysed by S-sulfo-L-cysteine synthase (O-acetyl-L-serine-dependent): cysM (P4826_06635).
  (2R)-3-Sulfolactate <=> 3-Sulfopyruvate. (2R)-3-Sulfolactate + NAD+ <=> 3-Sulfopyruvate + NADH + H+ (R07136, EC 1.1.1.37). Catalysed by malate dehydrogenase: P4826_02090.

Modules complete in this genome
  Cysteine biosynthesis, serine => cysteine (M00021)
